Organism: Cytophaga hutchinsonii ATCC 33406, genome GCF_000014145.1 (Bacteroidota); 16 of 20 orthologous groups of one pathway present.

- PurF, Glutamine phosphoribosylpyrophosphate amidotransferase (COG0034; EC 2.4.2.14): CHU_RS12710 (WP_011585975.1, 630 aa)
  5-phospho-beta-D-ribosylamine + L-glutamate + diphosphate = 5-phospho-alpha-D-ribose 1-diphosphate + L-glutamine + H2O
- PurD, Phosphoribosylamine-glycine ligase (COG0151; EC 6.3.4.13): CHU_RS01515 (WP_011583703.1, 426 aa)
  5-phospho-beta-D-ribosylamine + glycine + ATP = N(1)-(5-phospho-beta-D-ribosyl)glycinamide + ADP + phosphate + H(+)
- PurN, Folate-dependent phosphoribosylglycinamide formyltransferase (COG0299; EC 2.1.2.2): CHU_RS16105 (WP_011586657.1, 195 aa)
  N(1)-(5-phospho-beta-D-ribosyl)glycinamide + (6R)-10-formyltetrahydrofolate = N(2)-formyl-N(1)-(5-phospho-beta-D-ribosyl)glycinamide + (6S)-5,6,7,8-tetrahydrofolate + H(+)
- PurU, Formyltetrahydrofolate hydrolase (COG0788; EC 3.5.1.10): CHU_RS14965 (WP_011586427.1, 274 aa)
  (6R)-10-formyltetrahydrofolate + H2O = (6S)-5,6,7,8-tetrahydrofolate + formate + H(+)
- PurL1, Phosphoribosylformylglycinamidine (FGAM) synthase, synthetase domain (COG0046; EC 6.3.5.3): CHU_RS08120 (WP_011585052.1, 1231 aa)
  N(2)-formyl-N(1)-(5-phospho-beta-D-ribosyl)glycinamide + L-glutamine + ATP + H2O = 2-formamido-N(1)-(5-O-phospho-beta-D-ribosyl)acetamidine + L-glutamate + ADP + phosphate + H(+)
- PurL2, Phosphoribosylformylglycinamidine (FGAM) synthase, glutamine amidotransferase domain (COG0047; EC 6.3.5.3): CHU_RS08120 (WP_011585052.1, 1231 aa)
  N(2)-formyl-N(1)-(5-phospho-beta-D-ribosyl)glycinamide + L-glutamine + ATP + H2O = 2-formamido-N(1)-(5-O-phospho-beta-D-ribosyl)acetamidine + L-glutamate + ADP + phosphate + H(+)
- PurM, Phosphoribosylaminoimidazole (AIR) synthetase (COG0150; EC 6.3.3.1): CHU_RS00645 (WP_011583535.1, 393 aa)
  2-formamido-N(1)-(5-O-phospho-beta-D-ribosyl)acetamidine + ATP = 5-amino-1-(5-phospho-beta-D-ribosyl)imidazole + ADP + phosphate + H(+)
- PurK, Phosphoribosylaminoimidazole carboxylase (NCAIR synthetase) (COG0026; EC 6.3.4.18): CHU_RS18140 (WP_041932830.1, 379 aa)
  5-amino-1-(5-phospho-beta-D-ribosyl)imidazole + hydrogencarbonate + ATP = 5-carboxyamino-1-(5-phospho-D-ribosyl)imidazole + ADP + phosphate + 2 H(+)
- PurE, Phosphoribosylcarboxyaminoimidazole (NCAIR) mutase (COG0041; EC 5.4.99.18): CHU_RS18145 (WP_011587072.1, 171 aa)
  5-carboxyamino-1-(5-phospho-D-ribosyl)imidazole + H(+) = 5-amino-1-(5-phospho-D-ribosyl)imidazole-4-carboxylate
- PurC, Phosphoribosylaminoimidazole-succinocarboxamide (SAICAR) synthase (COG0152; EC 6.3.2.6): CHU_RS09360 (WP_011585295.1, 310 aa)
  5-amino-1-(5-phospho-D-ribosyl)imidazole-4-carboxylate + L-aspartate + ATP = (2S)-2-[5-amino-1-(5-phospho-beta-D-ribosyl)imidazole-4-carboxamido]succinate + ADP + phosphate + 2 H(+)
- PurB, Adenylosuccinate lyase (COG0015; EC 4.3.2.2): CHU_RS07605 (WP_041932646.1, 449 aa)
  (1) N(6)-(1,2-dicarboxyethyl)-AMP = fumarate + AMP. (2) (2S)-2-[5-amino-1-(5-phospho-beta-D-ribosyl)imidazole-4-carboxamido]succinate = 5-amino-1-(5-phospho-beta-D-ribosyl)imidazole-4-carboxamide + fumarate
- PurH, Phosphoribosylaminoimidazolecarboxamide formyltransferase (AICAR transformylase) (COG0138; EC 2.1.2.3): CHU_RS16100 (WP_011586656.1, 506 aa)
  (6R)-10-formyltetrahydrofolate + 5-amino-1-(5-phospho-beta-D-ribosyl)imidazole-4-carboxamide = 5-formamido-1-(5-phospho-D-ribosyl)imidazole-4-carboxamide + (6S)-5,6,7,8-tetrahydrofolate
- PurA, Adenylosuccinate synthase (COG0104; EC 6.3.4.4): CHU_RS08310 (WP_011585085.1, 431 aa)
  IMP + L-aspartate + GTP = N(6)-(1,2-dicarboxyethyl)-AMP + GDP + phosphate + 2 H(+)
- GuaB, IMP dehydrogenase/GMP reductase (COG0516; EC 1.1.1.205): CHU_RS01025 (WP_011583604.1, 490 aa)
  IMP + NAD(+) + H2O = XMP + NADH + H(+)
- GuaA1, GMP synthase, glutamine amidotransferase domain (COG0518; EC 6.3.5.2): CHU_RS04540 (WP_011584328.1, 509 aa), CHU_RS17570 (WP_202944120.1, 213 aa)
  XMP + L-glutamine + ATP + H2O = GMP + L-glutamate + AMP + diphosphate + 2 H(+)
- GuaA2, GMP synthase, PP-ATPase domain/subunit (COG0519; EC 6.3.5.2): CHU_RS04540 (WP_011584328.1, 509 aa)
  XMP + L-glutamine + ATP + H2O = GMP + L-glutamate + AMP + diphosphate + 2 H(+)
Not found in this genome: PurT (COG0027), PurS (COG1828), PurP (COG1759), PurO (COG3363)

Pathway or system: Purine biosynthesis.
